Organism: Boechera stricta
Source: PlantRegMap
Method: promoter scan with the factor's binding motif, no further support

Genes with the motif in their promoter (132):
Bostr.13175s0053, Bostr.7128s0026, Bostr.15697s0276, Bostr.13129s0043, Bostr.13129s0393, Bostr.0556s0318, Bostr.13129s0496, Bostr.0556s0349, Bostr.26959s0168, Bostr.22252s0175, Bostr.2902s0086, Bostr.26959s0207, Bostr.15774s0003, Bostr.20505s0101, Bostr.22252s0271, Bostr.11793s0064, Bostr.18473s0080, Bostr.24513s0181, Bostr.26833s0884, Bostr.9638s0017, Bostr.10975s0001, Bostr.8819s0086, Bostr.26675s0265, Bostr.13158s0332, Bostr.7867s0662,
Bostr.7867s0943, Bostr.26527s0262, Bostr.25463s0004, Bostr.19424s0397, Bostr.29514s0016, Bostr.7128s0185, Bostr.19424s0239, Bostr.2902s0067, Bostr.1166s0001, Bostr.7867s0863, Bostr.7128s0225, Bostr.15860s0002, Bostr.10040s0112, Bostr.0556s0028, Bostr.29863s0002, Bostr.1040s0025, Bostr.13129s0502, Bostr.7867s1546, Bostr.23794s0471, Bostr.10273s0163, Bostr.28625s0034, Bostr.0124s0156, Bostr.8819s0142, Bostr.29223s0058, Bostr.26833s0757,
Bostr.15774s0282, Bostr.0556s0559, Bostr.26959s0189, Bostr.0568s0345, Bostr.19424s0425, Bostr.10058s0026, Bostr.7200s0110, Bostr.20129s0257, Bostr.22252s0149, Bostr.18351s0347, Bostr.0124s0017, Bostr.12659s0273, Bostr.22252s0297, Bostr.2570s0149, Bostr.29827s0014, Bostr.20129s0483, Bostr.0568s0476, Bostr.0697s0144, Bostr.25463s0399, Bostr.23794s0771, Bostr.7128s0007, Bostr.12302s0089, Bostr.3288s0155, Bostr.3148s0117, Bostr.25219s0428,
Bostr.22252s0176, Bostr.10199s0042, Bostr.11793s0072, Bostr.3148s0260, Bostr.20129s0018, Bostr.13158s0276, Bostr.0556s0130, Bostr.1460s0161, Bostr.30057s0070, Bostr.29827s0090, Bostr.13671s0089, Bostr.12302s0116, Bostr.13129s0352, Bostr.2128s0043, Bostr.10273s0420, Bostr.26326s0114, Bostr.2618s0030, Bostr.13671s0219, Bostr.25993s0156, Bostr.11793s0060, Bostr.13671s0105, Bostr.0568s0264, Bostr.13129s0309, Bostr.18351s0094, Bostr.25993s0137,
Bostr.25993s0387, Bostr.26833s0725, Bostr.15774s0099, Bostr.19424s0571, Bostr.19424s0450, Bostr.7867s0760, Bostr.7867s1025, Bostr.3359s0083, Bostr.27274s0001, Bostr.19424s0994, Bostr.26527s0264, Bostr.12659s0132, Bostr.26326s0026, Bostr.13083s0039, Bostr.29827s0249, Bostr.12659s0332, Bostr.27991s0106, Bostr.15774s0120, Bostr.3979s0001, Bostr.15774s0056, Bostr.25542s0058, Bostr.23794s0834, Bostr.25219s0240, Bostr.13158s0248, Bostr.26675s0279,
Bostr.13158s0339, Bostr.12837s0003, Bostr.23794s0405, Bostr.19424s1066, Bostr.23794s0520, Bostr.13158s0338, Bostr.20129s0389

Regulon: Bostr.13158s0196 targets
